A KEGG organism pathway
Organism: Latilactobacillus graminis (Prokaryotes > Bacteria > Bacilli > Latilactobacillus)
Projected from a reference pathway through KEGG orthologs, so not all of it need apply to this organism.

Reactions:
* 3'-Phosphoadenylyl sulfate => Adenylyl sulfate. 3'-Phosphoadenylyl sulfate + H2O <=> Adenylyl sulfate + Orthophosphate (R00508, EC 3.1.3.7). Catalysed by bifunctional oligoribonuclease and PAP phosphatase NrnA: LG542_07425.
* Sulfur => Hydrogen sulfide. Hydrogen sulfide + NAD+ <=> Sulfur + NADH + H+ (R10419, EC 1.8.1.18). Catalysed by CoA-dependent NAD(P)H sulfur oxidoreductase: LG542_01400.
* Sulfur => Hydrogen sulfide. Hydrogen sulfide + NADP+ <=> Sulfur + NADPH + H+ (R10438, EC 1.8.1.18). Catalysed by CoA-dependent NAD(P)H sulfur oxidoreductase: LG542_01400.

Name of this pathway: Sulfur metabolism - Latilactobacillus graminis
KEGG pathway lgm00920
Class: Metabolism > Energy metabolism

Modules complete in this genome:
* Sulfur reduction, sulfur => sulfide (M00986)
